Glycerophospholipid metabolism in Acinetobacter lwoffii SH145 (part 1 of 2)
Subsystem of AGORA2 Acinetobacter lwoffii SH145, a genome-scale metabolic model of Acinetobacter lwoffii SH145, version 2.01. It holds 189 reactions and 63 genes.

1. 2-Acyl-1-(1-alkenyl)-sn-glycero-3-phosphate hydrolase (AAGPH)
   2-Acyl-1-(1-Alkenyl)-Sn-Glycero-3-Phosphate + H2O <-> 1-Alkenyl-2-acylglycerol + 2 H+ + phosphate  (cytosol)
   Genes: WP_004279345.1

2. Alkyl Acylglycerol Phosphoethanolamine Transferase (AGLPET)
   1-alkyl 2-acylglycerol + CDP-ethanolamine(1-) + H+ -> 1-alkyl 2-acylglycerol 3-phosphoethanolamine + CMP + H2O  (cytosol)
   Genes: WP_004281135.1 or HMPREF0017_RS11255

3. 14-methyl-hexa-decanoyl-ACP[acyl-carrier-protein] transferase (AIHPDCOATA), EC 2.3.1.180
   14-methyl-hexa-decanoyl-ACP + CoA <-> acyl carrier protein + fa12coa,Anteiso-C17:0 CoA Anteisoheptadecanoyl-CoA  (cytosol)
   Genes: WP_004279228.1 or HMPREF0017_RS04265

4. 2-methylbutanoyl-CoA[acyl-carrier-protein] transferase (2MBCOATA), EC 2.3.1.180
   2-methylbutanoyl-CoA(4-) + acyl carrier protein <-> 2-methylbutanoyl-ACP,2-methylbutyryl-ACP + CoA  (cytosol)
   Genes: WP_004279228.1 or HMPREF0017_RS04265

5. 12-methyl-tetra-decanoyl-ACP[acyl-carrier-protein] transferase (AIPDCOATA), EC 2.3.1.180
   12-methyl-tetra-decanoyl-ACP + CoA <-> acyl carrier protein + fa4coa,Anteiso-C15:0 CoA Anteisopentadecanoyl-CoA  (cytosol)
   Genes: WP_004279228.1 or HMPREF0017_RS04265

6. 2-methylpropionyl-CoA[acyl-carrier-protein] transferase (IBCOATA), EC 2.3.1.180
   acyl carrier protein + isobutyryl-CoA(4-) <-> 2-methylpropionyl-ACP,isobutyryl-ACP + CoA  (cytosol)
   Genes: WP_004279228.1 or HMPREF0017_RS04265

7. 14-methyl-pentadecanoyl-ACP[acyl-carrier-protein] transferase (IHDCOATA), EC 2.3.1.180
   14-methyl-pentadecanoyl-ACP + CoA <-> acyl carrier protein + fa6coa,Iso-C16:0 CoA Isohexadecanoyl-CoA  (cytosol)
   Genes: WP_004279228.1 or HMPREF0017_RS04265

8. 15-methyl-hexa-decanoyl-ACP[acyl-carrier-protein] transferase (IHPDCOATA), EC 2.3.1.180
   15-methyl-hexa-decanoyl-ACP + CoA <-> acyl carrier protein + fa11coa, Iso-C17:0 CoA Isoheptadecanoyl-CoA  (cytosol)
   Genes: HMPREF0017_RS04265 or WP_004279228.1

9. 13-methyl-tetra-decanoyl-ACP[acyl-carrier-protein] transferase (IPDCOATA), EC 2.3.1.180
   13-methyl-tetra-decanoyl-ACP + CoA <-> acyl carrier protein + fa3coa,Iso-C15:0 CoA Isopentadecanoyl-CoA  (cytosol)
   Genes: HMPREF0017_RS04265 or WP_004279228.1

10. 12-methyl-tridecanoyl-ACP[acyl-carrier-protein] transferase (ITDCOATA), EC 2.3.1.180
   12-methyl-tridecanoyl-ACP + CoA <-> acyl carrier protein + fa1coa,Iso-C14:0 CoA Isotetradecanoyl-CoA  (cytosol)
   Genes: HMPREF0017_RS04265 or WP_004279228.1

11. 3-methylbutanoyl-CoA[acyl-carrier-protein] transferase (IVCOATA), EC 2.3.1.180
   acyl carrier protein + Isovaleryl-CoA <-> 3-methylbutanoyl-ACP,isovaleryl-ACP + CoA  (cytosol)
   Genes: HMPREF0017_RS04265 or WP_004279228.1

12. hexadecanoyl-ACP[acyl-carrier-protein] transferase (PMTCOATA), EC 2.3.1.180
   CoA + Palmitoyl-ACP (n-C16:0ACP) <-> acyl carrier protein + Palmitoyl-CoA (n-C16:0CoA)  (cytosol)
   Genes: WP_004279228.1 or HMPREF0017_RS04265

13. stearyl-ACP[acyl-carrier-protein] transferase (STCOATA), EC 2.3.1.180
   CoA + Octadecanoyl-ACP (n-C18:0ACP) <-> acyl carrier protein + Stearoyl-CoA (n-C18:0CoA)  (cytosol)
   Genes: HMPREF0017_RS04265 or WP_004279228.1

14. tetradecanoyl-ACP[acyl-carrier-protein] transferase (TDCOATA), EC 2.3.1.180
   CoA + Myristoyl-ACP (n-C14:0ACP) <-> acyl carrier protein + Tetradecanoyl-CoA (n-C14:0CoA)  (cytosol)
   Genes: HMPREF0017_RS04265 or WP_004279228.1

15. myristoyl-1-acylglycerol-3-phosphate O-acyltransferase (ACOAAGPAT140), EC 2.3.1.51
   1-tetradecanoyl-sn-glycerol 3-phosphate + Tetradecanoyl-CoA (n-C14:0CoA) -> CoA + 1,2-ditetradecanoyl-sn-glycerol 3-phosphate  (cytosol)
   Genes: HMPREF0017_RS13460

16. CDP-diacylglycerol synthetase (n-C14:0) (DASYN140), EC 2.7.7.41
   CTP + H+ + 1,2-ditetradecanoyl-sn-glycerol 3-phosphate -> CDP-1,2-ditetradecanoylglycerol + Diphosphate  (cytosol)
   Genes: HMPREF0017_RS06860 or WP_004279883.1

17. Phosphatidylglycerol synthase (n-C14:0) (PGSA140), EC 2.7.8.5
   CDP-1,2-ditetradecanoylglycerol + Glycerol 3-phosphate -> CMP + H+ + Phosphatidylglycerophosphate (ditetradecanoyl, n-C14:0)  (cytosol)
   Genes: WP_004278637.1 or HMPREF0017_RS01670

18. phosphatidylglycerol phosphate phosphatase (n-C14:0) (PGPP140), EC 3.1.3.27
   H2O + Phosphatidylglycerophosphate (ditetradecanoyl, n-C14:0) -> Phosphatidylglycerol (ditetradecanoyl, n-C14:0) + phosphate  (cytosol)
   Genes: HMPREF0017_RS10295 or WP_039902399.1

19. myristoyl-cardiolipin synthase (CLPNS140), EC 2.7.8.-
   2 Phosphatidylglycerol (ditetradecanoyl, n-C14:0) <-> cardiolipin (tetratetradecanoyl, n-C14:0) + Glycerol  (cytosol)
   Genes: HMPREF0017_RS08640 or HMPREF0017_RS13465

20. palmitoyl-cardiolipin synthase (CLPNS160), EC 2.7.8.-
   2 Phosphatidylglycerol (dihexadecanoyl, n-C16:0) <-> cardiolipin (tetrahexadecanoyl, n-C16:0) + Glycerol  (cytosol)
   Genes: HMPREF0017_RS08640 or HMPREF0017_RS13465

21. stearoyl-cardiolipin synthase (CLPNS180), EC 2.7.8.-
   2 Phosphatidylglycerol (dioctadecanoyl, n-C18:0) <-> cardiolipin (tetraoctadecanoyl, n-C18:0) + Glycerol  (cytosol)
   Genes: HMPREF0017_RS13465 or HMPREF0017_RS08640

22. anteisopentadecanoyl-cardiolipin synthase (CLPNSAI15), EC 2.7.8.-
   2 Phosphatidylglycerol (12-methyl-tetradecanoyl, anteiso-C15) <-> cardiolipin (12-methyl-tetradecanoyl, anteiso-C15) + Glycerol  (cytosol)
   Genes: HMPREF0017_RS08640 or HMPREF0017_RS13465

23. anteisoheptadecanoyl-cardiolipin synthase (CLPNSAI17), EC 2.7.8.-
   2 Phosphatidylglycerol (14-methyl-hexadecanoyl, anteiso-C17) <-> cardiolipin (14-methyl-hexadecanoyl, anteiso-C17) + Glycerol  (cytosol)
   Genes: HMPREF0017_RS13465 or HMPREF0017_RS08640

24. isotetradecanoyl-cardiolipin synthase (CLPNSI14), EC 2.7.8.-
   2 Phosphatidylglycerol (12-methyltridecanoyl, iso-C14) <-> cardiolipin (12-methyl-tridecanoyl, iso-C14) + Glycerol  (cytosol)
   Genes: HMPREF0017_RS13465 or HMPREF0017_RS08640

25. isopentadecanoyl-cardiolipin synthase (CLPNSI15), EC 2.7.8.-
   2 Phosphatidylglycerol (13-methyltetradecanoyl, iso-C15) <-> cardiolipin (13-methyl-tetradecanoyl, iso-C15) + Glycerol  (cytosol)
   Genes: HMPREF0017_RS08640 or HMPREF0017_RS13465

26. isohexadecanoyl-cardiolipin synthase (CLPNSI16), EC 2.7.8.-
   2 Phosphatidylglycerol (14-methylpentadecanoyl, iso-C16) <-> cardiolipin (14-methyl-pentadecanoyl, iso-C16) + Glycerol  (cytosol)
   Genes: HMPREF0017_RS13465 or HMPREF0017_RS08640

27. isoheptadecanoyl-cardiolipin synthase (CLPNSI17), EC 2.7.8.-
   2 Phosphatidylglycerol (15-methyl-hexadecanoyl, iso-C17) <-> cardiolipin (15-methyl-hexadecanoyl, iso-C17) + Glycerol  (cytosol)
   Genes: HMPREF0017_RS13465 or HMPREF0017_RS08640

28. Glycerol Kinase (GLYK), EC 2.7.1.30
   ATP + Glycerol -> ADP + Glycerol 3-phosphate + H+  (cytosol)
   Genes: HMPREF0017_RS04515 or WP_004279291.1

29. glycerol-3-phosphate acyltransferase (C12:0) (G3PAT120), EC 2.3.1.15
   Dodecanoyl-ACP (n-C12:0ACP) + Glycerol 3-phosphate -> 1-acyl-sn-glycerol 3-phosphate(2-) + acyl carrier protein  (cytosol)
   Genes: HMPREF0017_RS12660

30. 1-tetradecanoyl-sn-glycerol 3-phosphate O-acyltransferase (n-C12:0) (AGPAT120), EC 2.3.1.51
   1-acyl-sn-glycerol 3-phosphate(2-) + Dodecanoyl-ACP (n-C12:0ACP) -> acyl carrier protein + 1,2-didodecanoyl-sn-glycerol 3-phosphate  (cytosol)
   Genes: HMPREF0017_RS13460

31. CDP-diacylglycerol synthetase (n-C12:0) (DASYN120), EC 2.7.7.41
   CTP + H+ + 1,2-didodecanoyl-sn-glycerol 3-phosphate -> CDP-1,2-didodecanoylglycerol + Diphosphate  (cytosol)
   Genes: HMPREF0017_RS06860 or WP_004279883.1

32. Phosphatidylglycerol synthase (n-C12:0) (PGSA120), EC 2.7.8.5
   CDP-1,2-didodecanoylglycerol + Glycerol 3-phosphate -> CMP + H+ + Phosphatidylglycerophosphate (didodecanoyl, n-C12:0)  (cytosol)
   Genes: HMPREF0017_RS01670 or WP_004278637.1

33. phosphatidylglycerol phosphate phosphatase (n-C14:0) (PGPP120), EC 3.1.3.27
   H2O + Phosphatidylglycerophosphate (didodecanoyl, n-C12:0) -> Phosphatidylglycerol (didodecanoyl, n-C12:0) + phosphate  (cytosol)
   Genes: WP_039902399.1 or HMPREF0017_RS10295

34. Phosphatidylserine syntase (n-C12:0) (PSSA120), EC 2.7.8.8
   CDP-1,2-didodecanoylglycerol + L-serine -> CMP + H+ + phosphatidylserine (didodecanoyl, n-C12:0)  (cytosol)
   Genes: HMPREF0017_RS12255 or WP_004281422.1

35. Phosphatidylserine decarboxylase (n-C12:0) (PSD120), EC 4.1.1.65
   H+ + phosphatidylserine (didodecanoyl, n-C12:0) -> CO2 + phosphatidylethanolamine (didodecanoyl, n-C12:0)  (cytosol)
   Genes: WP_004281264.1 or HMPREF0017_RS11750

36. Lysophospholipase L1 (2-acylglycerophosphotidate, n-C12:0) (LPLIPAL1A120), EC 3.1.1.5
   1-acyl-sn-glycerol 3-phosphate(2-) + H2O -> laurate + Glycerol 3-phosphate + H+  (cytosol)
   Genes: WP_004281597.1 or HMPREF0017_RS02415 or HMPREF0017_RS10325 or PYW33_RS05865 or HMPREF0017_RS03320

37. glycerol-3-phosphate acyltransferase (C14:0) (G3PAT140), EC 2.3.1.15
   Glycerol 3-phosphate + Myristoyl-ACP (n-C14:0ACP) -> 1-tetradecanoyl-sn-glycerol 3-phosphate + acyl carrier protein  (cytosol)
   Genes: HMPREF0017_RS12660

38. 1-tetradecanoyl-sn-glycerol 3-phosphate O-acyltransferase (n-C14:0) (AGPAT140), EC 2.3.1.51
   1-tetradecanoyl-sn-glycerol 3-phosphate + Myristoyl-ACP (n-C14:0ACP) -> acyl carrier protein + 1,2-ditetradecanoyl-sn-glycerol 3-phosphate  (cytosol)
   Genes: HMPREF0017_RS13460

39. Lysophospholipase L1 (2-acylglycerophosphotidate, n-C14:0) (LPLIPAL1A140), EC 3.1.1.5
   1-tetradecanoyl-sn-glycerol 3-phosphate + H2O -> Glycerol 3-phosphate + H+ + tetradecanoate (n-C14:0)  (cytosol)
   Genes: HMPREF0017_RS02415 or WP_004281597.1 or HMPREF0017_RS10325 or HMPREF0017_RS03320 or PYW33_RS05865

40. glycerol-3-phosphate acyltransferase (C14:1) (G3PAT141), EC 2.3.1.15
   Glycerol 3-phosphate + cis-tetradec-7-enoyl-[acyl-carrier protein] (n-C14:1) -> 1-tetradec-7-enoyl-sn-glycerol 3-phosphate + acyl carrier protein  (cytosol)
   Genes: HMPREF0017_RS12660

41. 1-tetradec-7-enoyl-sn-glycerol 3-phosphate O-acyltransferase (n-C14:1) (AGPAT141), EC 2.3.1.51
   1-tetradec-7-enoyl-sn-glycerol 3-phosphate + cis-tetradec-7-enoyl-[acyl-carrier protein] (n-C14:1) -> acyl carrier protein + 1,2-ditetradec-7-enoyl-sn-glycerol 3-phosphate  (cytosol)
   Genes: HMPREF0017_RS13460

42. CDP-diacylglycerol synthetase (n-C14:1) (DASYN141), EC 2.7.7.41
   CTP + H+ + 1,2-ditetradec-7-enoyl-sn-glycerol 3-phosphate -> CDP-1,2-ditetradec-7-enoylglycerol + Diphosphate  (cytosol)
   Genes: WP_004279883.1 or HMPREF0017_RS06860

43. Phosphatidylglycerol synthase (n-C14:1) (PGSA141), EC 2.7.8.5
   CDP-1,2-ditetradec-7-enoylglycerol + Glycerol 3-phosphate -> CMP + H+ + Phosphatidylglycerophosphate (ditetradec-7-enoyl, n-C14:1)  (cytosol)
   Genes: HMPREF0017_RS01670 or WP_004278637.1

44. phosphatidylglycerol phosphate phosphatase (n-C14:1) (PGPP141), EC 3.1.3.27
   H2O + Phosphatidylglycerophosphate (ditetradec-7-enoyl, n-C14:1) -> Phosphatidylglycerol (ditetradec-7-enoyl, n-C14:1) + phosphate  (cytosol)
   Genes: HMPREF0017_RS10295 or WP_039902399.1

45. Phosphatidylserine syntase (n-C14:1) (PSSA141), EC 2.7.8.8
   CDP-1,2-ditetradec-7-enoylglycerol + L-serine -> CMP + H+ + phosphatidylserine (ditetradec-7-enoyl, n-C14:1)  (cytosol)
   Genes: WP_004281422.1 or HMPREF0017_RS12255

46. Phosphatidylserine decarboxylase (n-C14:1) (PSD141), EC 4.1.1.65
   H+ + phosphatidylserine (ditetradec-7-enoyl, n-C14:1) -> CO2 + phosphatidylethanolamine (ditetradec-7-enoyl, n-C14:1)  (cytosol)
   Genes: WP_004281264.1 or HMPREF0017_RS11750

47. Lysophospholipase L1 (2-acylglycerophosphotidate, n-C14:1) (LPLIPAL1A141), EC 3.1.1.5
   1-tetradec-7-enoyl-sn-glycerol 3-phosphate + H2O -> Glycerol 3-phosphate + H+ + tetradecenoate (n-C14:1)  (cytosol)
   Genes: HMPREF0017_RS02415 or WP_004281597.1 or HMPREF0017_RS10325 or PYW33_RS05865 or HMPREF0017_RS03320

48. glycerol-3-phosphate acyltransferase (C16:0) (G3PAT160), EC 2.3.1.15
   Glycerol 3-phosphate + Palmitoyl-ACP (n-C16:0ACP) -> 1-hexadecanoyl-sn-glycerol 3-phosphate + acyl carrier protein  (cytosol)
   Genes: HMPREF0017_RS12660

49. palmitoyl-1-acylglycerol-3-phosphate O-acyltransferase (ACOAAGPAT160), EC 2.3.1.51
   1-hexadecanoyl-sn-glycerol 3-phosphate + Palmitoyl-CoA (n-C16:0CoA) -> CoA + 1,2-dihexadecanoyl-sn-glycerol 3-phosphate  (cytosol)
   Genes: HMPREF0017_RS13460

50. CDP-diacylglycerol synthetase (n-C16:0) (DASYN160), EC 2.7.7.41
   CTP + H+ + 1,2-dihexadecanoyl-sn-glycerol 3-phosphate -> CDP-1,2-dihexadecanoylglycerol + Diphosphate  (cytosol)
   Genes: HMPREF0017_RS06860 or WP_004279883.1

51. Phosphatidylglycerol synthase (n-C16:0) (PGSA160), EC 2.7.8.5
   CDP-1,2-dihexadecanoylglycerol + Glycerol 3-phosphate -> CMP + H+ + Phosphatidylglycerophosphate (dihexadecanoyl, n-C16:0)  (cytosol)
   Genes: WP_004278637.1 or HMPREF0017_RS01670

52. phosphatidylglycerol phosphate phosphatase (n-C16:0) (PGPP160), EC 3.1.3.27
   H2O + Phosphatidylglycerophosphate (dihexadecanoyl, n-C16:0) -> Phosphatidylglycerol (dihexadecanoyl, n-C16:0) + phosphate  (cytosol)
   Genes: HMPREF0017_RS10295 or WP_039902399.1

53. Phosphatidylserine syntase (n-C16:0) (PSSA160), EC 2.7.8.8
   CDP-1,2-dihexadecanoylglycerol + L-serine -> CMP + H+ + phosphatidylserine (dihexadecanoyl, n-C16:0)  (cytosol)
   Genes: WP_004281422.1 or HMPREF0017_RS12255

54. Phosphatidylserine decarboxylase (n-C16:0) (PSD160), EC 4.1.1.65
   H+ + phosphatidylserine (dihexadecanoyl, n-C16:0) -> CO2 + phosphatidylethanolamine (dihexadecanoyl, n-C16:0)  (cytosol)
   Genes: WP_004281264.1 or HMPREF0017_RS11750

55. 1-hexadecanoyl-sn-glycerol 3-phosphate O-acyltransferase (n-C16:0) (AGPAT160), EC 2.3.1.51
   1-hexadecanoyl-sn-glycerol 3-phosphate + Palmitoyl-ACP (n-C16:0ACP) -> acyl carrier protein + 1,2-dihexadecanoyl-sn-glycerol 3-phosphate  (cytosol)
   Genes: HMPREF0017_RS13460

56. Lysophospholipase L1 (2-acylglycerophosphotidate, n-C16:0) (LPLIPAL1A160), EC 3.1.1.5
   1-hexadecanoyl-sn-glycerol 3-phosphate + H2O -> Glycerol 3-phosphate + H+ + Hexadecanoate (n-C16:0)  (cytosol)
   Genes: HMPREF0017_RS02415 or WP_004281597.1 or HMPREF0017_RS03320 or PYW33_RS05865 or HMPREF0017_RS10325

57. glycerol-3-phosphate acyltransferase (C16:1) (G3PAT161), EC 2.3.1.15
   Glycerol 3-phosphate + cis-hexadec-9-enoyl-[acyl-carrier protein] (n-C16:1) -> 1-hexadec-9-enoyl-sn-glycerol 3-phosphate + acyl carrier protein  (cytosol)
   Genes: HMPREF0017_RS12660

58. 1-hexadec-7-enoyl-sn-glycerol 3-phosphate O-acyltransferase (n-C16:1) (AGPAT161), EC 2.3.1.51
   1-hexadec-9-enoyl-sn-glycerol 3-phosphate + cis-hexadec-9-enoyl-[acyl-carrier protein] (n-C16:1) -> acyl carrier protein + 1,2-dihexadec-9-enoyl-sn-glycerol 3-phosphate  (cytosol)
   Genes: HMPREF0017_RS13460

59. CDP-diacylglycerol synthetase (n-C16:1) (DASYN161), EC 2.7.7.41
   CTP + H+ + 1,2-dihexadec-9-enoyl-sn-glycerol 3-phosphate -> CDP-1,2-dihexadec-9-enoylglycerol + Diphosphate  (cytosol)
   Genes: WP_004279883.1 or HMPREF0017_RS06860

60. Phosphatidylglycerol synthase (n-C16:1) (PGSA161), EC 2.7.8.5
   CDP-1,2-dihexadec-9-enoylglycerol + Glycerol 3-phosphate -> CMP + H+ + Phosphatidylglycerophosphate (dihexadec-9-enoyl, n-C16:1)  (cytosol)
   Genes: HMPREF0017_RS01670 or WP_004278637.1

61. phosphatidylglycerol phosphate phosphatase (n-C16:1) (PGPP161), EC 3.1.3.27
   H2O + Phosphatidylglycerophosphate (dihexadec-9-enoyl, n-C16:1) -> Phosphatidylglycerol (dihexadec-9-enoyl, n-C16:1) + phosphate  (cytosol)
   Genes: WP_039902399.1 or HMPREF0017_RS10295

62. Phosphatidylserine syntase (n-C16:1) (PSSA161), EC 2.7.8.8
   CDP-1,2-dihexadec-9-enoylglycerol + L-serine -> CMP + H+ + phosphatidylserine (dihexadec-9-enoyl, n-C16:1)  (cytosol)
   Genes: WP_004281422.1 or HMPREF0017_RS12255

63. Phosphatidylserine decarboxylase (n-C16:1) (PSD161), EC 4.1.1.65
   H+ + phosphatidylserine (dihexadec-9-enoyl, n-C16:1) -> CO2 + phosphatidylethanolamine (dihexadec-9enoyl, n-C16:1)  (cytosol)
   Genes: WP_004281264.1 or HMPREF0017_RS11750

64. Lysophospholipase L1 (2-acylglycerophosphotidate, n-C16:1) (LPLIPAL1A161), EC 3.1.1.5
   1-hexadec-9-enoyl-sn-glycerol 3-phosphate + H2O -> Glycerol 3-phosphate + H+ + Hexadecenoate (n-C16:1)  (cytosol)
   Genes: PYW33_RS05865 or HMPREF0017_RS03320 or HMPREF0017_RS10325 or WP_004281597.1 or HMPREF0017_RS02415

65. glycerol-3-phosphate acyltransferase (C18:0) (G3PAT180), EC 2.3.1.15
   Glycerol 3-phosphate + Octadecanoyl-ACP (n-C18:0ACP) -> 1-octadecanoyl-sn-glycerol 3-phosphate + acyl carrier protein  (cytosol)
   Genes: HMPREF0017_RS12660

66. stearoyl-1-acylglycerol-3-phosphate O-acyltransferase (ACOAAGPAT180), EC 2.3.1.51
   1-octadecanoyl-sn-glycerol 3-phosphate + Stearoyl-CoA (n-C18:0CoA) -> CoA + 1,2-dioctadecanoyl-sn-glycerol 3-phosphate  (cytosol)
   Genes: HMPREF0017_RS13460

67. CDP-diacylglycerol synthetase (n-C18:0) (DASYN180), EC 2.7.7.41
   CTP + H+ + 1,2-dioctadecanoyl-sn-glycerol 3-phosphate -> CDP-1,2-dioctadecanoylglycerol + Diphosphate  (cytosol)
   Genes: WP_004279883.1 or HMPREF0017_RS06860

68. Phosphatidylglycerol synthase (n-C18:0) (PGSA180), EC 2.7.8.5
   CDP-1,2-dioctadecanoylglycerol + Glycerol 3-phosphate -> CMP + H+ + Phosphatidylglycerophosphate (dioctadecanoyl, n-C18:0)  (cytosol)
   Genes: HMPREF0017_RS01670 or WP_004278637.1

69. phosphatidylglycerol phosphate phosphatase (n-C18:0) (PGPP180), EC 3.1.3.27
   H2O + Phosphatidylglycerophosphate (dioctadecanoyl, n-C18:0) -> Phosphatidylglycerol (dioctadecanoyl, n-C18:0) + phosphate  (cytosol)
   Genes: WP_039902399.1 or HMPREF0017_RS10295

70. Phosphatidylserine syntase (n-C18:0) (PSSA180), EC 2.7.8.8
   CDP-1,2-dioctadecanoylglycerol + L-serine -> CMP + H+ + phosphatidylserine (dioctadecanoyl, n-C18:0)  (cytosol)
   Genes: HMPREF0017_RS12255 or WP_004281422.1

71. Phosphatidylserine decarboxylase (n-C18:0) (PSD180), EC 4.1.1.65
   H+ + phosphatidylserine (dioctadecanoyl, n-C18:0) -> CO2 + phosphatidylethanolamine (dioctadecanoyl, n-C18:0)  (cytosol)
   Genes: HMPREF0017_RS11750 or WP_004281264.1

72. 1-octadecanoyl-sn-glycerol 3-phosphate O-acyltransferase (n-C18:0) (AGPAT180), EC 2.3.1.51
   1-octadecanoyl-sn-glycerol 3-phosphate + Octadecanoyl-ACP (n-C18:0ACP) -> acyl carrier protein + 1,2-dioctadecanoyl-sn-glycerol 3-phosphate  (cytosol)
   Genes: HMPREF0017_RS13460

73. Lysophospholipase L1 (2-acylglycerophosphotidate, n-C18:0) (LPLIPAL1A180), EC 3.1.1.5
   1-octadecanoyl-sn-glycerol 3-phosphate + H2O -> Glycerol 3-phosphate + H+ + octadecanoate (n-C18:0)  (cytosol)
   Genes: PYW33_RS05865 or HMPREF0017_RS03320 or HMPREF0017_RS10325 or HMPREF0017_RS02415 or WP_004281597.1

74. glycerol-3-phosphate acyltransferase (C18:1) (G3PAT181), EC 2.3.1.15
   Glycerol 3-phosphate + cis-octadec-11-enoyl-[acyl-carrier protein] (n-C18:1) -> 1-octadec-11-enoyl-sn-glycerol 3-phosphate + acyl carrier protein  (cytosol)
   Genes: HMPREF0017_RS12660

75. 1-octadec-7-enoyl-sn-glycerol 3-phosphate O-acyltransferase (n-C18:1) (AGPAT181), EC 2.3.1.51
   1-octadec-11-enoyl-sn-glycerol 3-phosphate + cis-octadec-11-enoyl-[acyl-carrier protein] (n-C18:1) -> acyl carrier protein + 1,2-dioctadec-11-enoyl-sn-glycerol 3-phosphate  (cytosol)
   Genes: HMPREF0017_RS13460

76. CDP-diacylglycerol synthetase (n-C18:1) (DASYN181), EC 2.7.7.41
   CTP + H+ + 1,2-dioctadec-11-enoyl-sn-glycerol 3-phosphate -> CDP-1,2-dioctadec-11-enoylglycerol + Diphosphate  (cytosol)
   Genes: WP_004279883.1 or HMPREF0017_RS06860

77. Phosphatidylglycerol synthase (n-C18:1) (PGSA181), EC 2.7.8.5
   CDP-1,2-dioctadec-11-enoylglycerol + Glycerol 3-phosphate -> CMP + H+ + Phosphatidylglycerophosphate (dioctadec-11-enoyl, n-C18:1)  (cytosol)
   Genes: WP_004278637.1 or HMPREF0017_RS01670

78. phosphatidylglycerol phosphate phosphatase (n-C18:1) (PGPP181), EC 3.1.3.27
   H2O + Phosphatidylglycerophosphate (dioctadec-11-enoyl, n-C18:1) -> Phosphatidylglycerol (dioctadec-11-enoyl, n-C18:1) + phosphate  (cytosol)
   Genes: WP_039902399.1 or HMPREF0017_RS10295

79. Phosphatidylserine syntase (n-C18:1) (PSSA181), EC 2.7.8.8
   CDP-1,2-dioctadec-11-enoylglycerol + L-serine -> CMP + H+ + phosphatidylserine (dioctadec-11-enoyl, n-C18:1)  (cytosol)
   Genes: WP_004281422.1 or HMPREF0017_RS12255

80. Phosphatidylserine decarboxylase (n-C18:1) (PSD181), EC 4.1.1.65
   H+ + phosphatidylserine (dioctadec-11-enoyl, n-C18:1) -> CO2 + phosphatidylethanolamine (dioctadec-11-enoyl, n-C18:1)  (cytosol)
   Genes: HMPREF0017_RS11750 or WP_004281264.1

81. Lysophospholipase L1 (2-acylglycerophosphotidate, n-C18:1) (LPLIPAL1A181), EC 3.1.1.5
   1-octadec-11-enoyl-sn-glycerol 3-phosphate + H2O -> Glycerol 3-phosphate + H+ + octadecenoate (n-C18:1)  (cytosol)
   Genes: WP_004281597.1 or HMPREF0017_RS02415 or HMPREF0017_RS03320 or PYW33_RS05865 or HMPREF0017_RS10325

82. anteisopentadecanoyl-glycerol-3-phosphate O-acyltransferase (G3PATAI15), EC 2.3.1.15
   fa4coa,Anteiso-C15:0 CoA Anteisopentadecanoyl-CoA + Glycerol 3-phosphate + H+ -> 1-anteisopentadecanoyl-sn-glycerol 3-phosphate (12-methyl-tetradecanoyl, anteiso-C15) + CoA  (cytosol)
   Genes: HMPREF0017_RS12660

83. anteisopentadecanoyl-1-acylglycerol-3-phosphate O-acyltransferase (ACOAAGPATAI15), EC 2.3.1.51
   1-anteisopentadecanoyl-sn-glycerol 3-phosphate (12-methyl-tetradecanoyl, anteiso-C15) + fa4coa,Anteiso-C15:0 CoA Anteisopentadecanoyl-CoA -> CoA + H+ + 1,2-dianteisopentadecanoyl-sn-glycerol 3-phosphate (12-methyl-tetradecanoyl, anteiso-C15)  (cytosol)
   Genes: HMPREF0017_RS13460

84. anteisopentadecanoyl-phosphatidate cytidylyltransferase (DASYNAI15), EC 2.7.7.41
   CTP + H+ + 1,2-dianteisopentadecanoyl-sn-glycerol 3-phosphate (12-methyl-tetradecanoyl, anteiso-C15) -> CDP-1,2-dianteisopentadecanoylglycerol (12-methyl-tetradecanoyl, anteiso-C15) + Diphosphate  (cytosol)
   Genes: HMPREF0017_RS06860 or WP_004279883.1

85. anteisopentadecanoyl-CDPdiacylglycerolsn-glycerol-3-phosphate 3-phosphatidyltransferase (PGSAAI15), EC 2.7.8.5
   CDP-1,2-dianteisopentadecanoylglycerol (12-methyl-tetradecanoyl, anteiso-C15) + Glycerol 3-phosphate -> CMP + H+ + Phosphatidylglycerophosphate (12-methyl-tetradecanoyl, anteiso-C15)  (cytosol)
   Genes: HMPREF0017_RS01670 or WP_004278637.1

86. anteisopentadecanoyl-Phosphatidylglycerophosphate phosphohydrolase (PGPPAI15), EC 3.1.3.27
   H2O + Phosphatidylglycerophosphate (12-methyl-tetradecanoyl, anteiso-C15) -> Phosphatidylglycerol (12-methyl-tetradecanoyl, anteiso-C15) + phosphate  (cytosol)
   Genes: WP_039902399.1 or HMPREF0017_RS10295

87. anteisopentadecanoyl-CDPdiacylglycerol-serine O-phosphatidyltransferase (PSSAAI15), EC 2.7.8.8
   CDP-1,2-dianteisopentadecanoylglycerol (12-methyl-tetradecanoyl, anteiso-C15) + L-serine -> CMP + H+ + Phosphatidylserine (12-methyl-tetradecanoyl, anteiso-C15)  (cytosol)
   Genes: HMPREF0017_RS12255 or WP_004281422.1

88. anteisopentadecanoyl-phosphatidylserine decarboxylase (PSDAI15), EC 4.1.1.65
   H+ + Phosphatidylserine (12-methyl-tetradecanoyl, anteiso-C15) -> CO2 + Phosphatidylethanolamine (12-methyl-tetradecanoyl, anteiso-C15)  (cytosol)
   Genes: HMPREF0017_RS11750 or WP_004281264.1

89. anteisoheptadecanoyl-glycerol-3-phosphate O-acyltransferase (G3PATAI17), EC 2.3.1.15
   fa12coa,Anteiso-C17:0 CoA Anteisoheptadecanoyl-CoA + Glycerol 3-phosphate -> 1-anteisoheptadecanoyl-sn-glycerol 3-phosphate (14-methyl-hexadecanoyl, anteiso-C17) + CoA  (cytosol)
   Genes: HMPREF0017_RS12660

90. anteisoheptadecanoyl-1-acylglycerol-3-phosphate O-acyltransferase (ACOAAGPATAI17), EC 2.3.1.51
   1-anteisoheptadecanoyl-sn-glycerol 3-phosphate (14-methyl-hexadecanoyl, anteiso-C17) + fa12coa,Anteiso-C17:0 CoA Anteisoheptadecanoyl-CoA -> CoA + 1,2-dianteisoheptadecanoyl-sn-glycerol 3-phosphate (14-methyl-hexadecanoyl, anteiso-C17)  (cytosol)
   Genes: HMPREF0017_RS13460

91. anteisoheptadecanoyl-phosphatidate cytidylyltransferase (DASYNAI17), EC 2.7.7.41
   CTP + H+ + 1,2-dianteisoheptadecanoyl-sn-glycerol 3-phosphate (14-methyl-hexadecanoyl, anteiso-C17) -> CDP-1,2-dianteisoheptadecanoylglycerol (14-methyl-hexadecanoyl, anteiso-C17) + Diphosphate  (cytosol)
   Genes: HMPREF0017_RS06860 or WP_004279883.1

92. anteisoheptadecanoyl-CDPdiacylglycerolsn-glycerol-3-phosphate 3-phosphatidyltransferase (PGSAAI17), EC 2.7.8.5
   CDP-1,2-dianteisoheptadecanoylglycerol (14-methyl-hexadecanoyl, anteiso-C17) + Glycerol 3-phosphate -> CMP + H+ + Phosphatidylglycerophosphate (14-methyl-hexadecanoyl, anteiso-C17)  (cytosol)
   Genes: HMPREF0017_RS01670 or WP_004278637.1

93. anteisoheptadecanoyl-Phosphatidylglycerophosphate phosphohydrolase (PGPPAI17), EC 3.1.3.27
   H2O + Phosphatidylglycerophosphate (14-methyl-hexadecanoyl, anteiso-C17) -> Phosphatidylglycerol (14-methyl-hexadecanoyl, anteiso-C17) + phosphate  (cytosol)
   Genes: HMPREF0017_RS10295 or WP_039902399.1

94. anteisoheptadecanoyl-CDPdiacylglycerol-serine O-phosphatidyltransferase (PSSAAI17), EC 2.7.8.8
   CDP-1,2-dianteisoheptadecanoylglycerol (14-methyl-hexadecanoyl, anteiso-C17) + L-serine -> CMP + H+ + Phosphatidylserine (14-methyl-hexadecanoyl, anteiso-C17)  (cytosol)
   Genes: HMPREF0017_RS12255 or WP_004281422.1

95. anteisoheptadecanoyl-phosphatidylserine decarboxylase (PSDAI17), EC 4.1.1.65
   H+ + Phosphatidylserine (14-methyl-hexadecanoyl, anteiso-C17) -> CO2 + Phosphatidylethanolamine (14-methyl-hexadecanoyl, anteiso-C17)  (cytosol)
   Genes: HMPREF0017_RS11750 or WP_004281264.1

96. isotetradecanoyl-glycerol-3-phosphate O-acyltransferase (G3PATI14), EC 2.3.1.15
   Glycerol 3-phosphate + H+ + fa1coa,Iso-C14:0 CoA Isotetradecanoyl-CoA -> 1-isotetradecanoyl-sn-glycerol 3-phosphate (12-methyl-tridecanoyl, iso-C14) + CoA  (cytosol)
   Genes: HMPREF0017_RS12660

97. isotetradecanoyl-1-acylglycerol-3-phosphate O-acyltransferase (ACOAAGPATI14), EC 2.3.1.51
   1-isotetradecanoyl-sn-glycerol 3-phosphate (12-methyl-tridecanoyl, iso-C14) + fa1coa,Iso-C14:0 CoA Isotetradecanoyl-CoA -> CoA + H+ + 1,2-diisotetradecanoyl-sn-glycerol 3-phosphate (12-methyl-tridecanoyl, iso-C14)  (cytosol)
   Genes: HMPREF0017_RS13460

98. isotetradecanoyl-phosphatidate cytidylyltransferase (DASYNI14), EC 2.7.7.41
   CTP + H+ + 1,2-diisotetradecanoyl-sn-glycerol 3-phosphate (12-methyl-tridecanoyl, iso-C14) -> CDP-1,2-diisotetradecanoylglycerol (12-methyl-tridecanoyl, iso-C14) + Diphosphate  (cytosol)
   Genes: HMPREF0017_RS06860 or WP_004279883.1

99. isotetradecanoyl-CDPdiacylglycerolsn-glycerol-3-phosphate 3-phosphatidyltransferase (PGSAI14), EC 2.7.8.5
   CDP-1,2-diisotetradecanoylglycerol (12-methyl-tridecanoyl, iso-C14) + Glycerol 3-phosphate -> CMP + H+ + Phosphatidylglycerophosphate (12-methyltridecanoyl, iso-C14)  (cytosol)
   Genes: WP_004278637.1 or HMPREF0017_RS01670

100. isotetradecanoyl-Phosphatidylglycerophosphate phosphohydrolase (PGPPI14), EC 3.1.3.27
   H2O + Phosphatidylglycerophosphate (12-methyltridecanoyl, iso-C14) -> Phosphatidylglycerol (12-methyltridecanoyl, iso-C14) + phosphate  (cytosol)
   Genes: WP_039902399.1 or HMPREF0017_RS10295